L-lysine biosynthesis via DAP pathway in Dehalogenimonas alkenigignens

Class: Amino-acid biosynthesis. Proteins placed by automatic annotation (unreviewed entries).

Sub-pathway: (S)-tetrahydrodipicolinate from L-aspartate
Step 1 of 4: aspartate kinase (EC 2.7.2.4). Genes: DEALK_05490 (A0A0W0GGL3)
  L-aspartate + ATP = 4-phospho-L-aspartate + ADP [RHEA:23776]
Step 2 of 4: aspartate-semialdehyde dehydrogenase (EC 1.2.1.11). Genes: asd (DEALK_12220, A0A0W0GIM4)
  L-aspartate 4-semialdehyde + phosphate + NADP(+) = 4-phospho-L-aspartate + NADPH + H(+) [RHEA:24284]
Step 3 of 4: 4-hydroxy-tetrahydrodipicolinate synthase (EC 4.3.3.7). Genes: dapA (DEALK_12210, A0A0W0GIJ0)
  L-aspartate 4-semialdehyde + pyruvate = (2S,4S)-4-hydroxy-2,3,4,5-tetrahydrodipicolinate + H2O + H(+) [RHEA:34171]
Step 4 of 4: 4-hydroxy-tetrahydrodipicolinate reductase (EC 1.17.1.8). Genes: dapB (DEALK_12230, A0A0W0GIH9)
  (S)-2,3,4,5-tetrahydrodipicolinate + NAD(+) + H2O = (2S,4S)-4-hydroxy-2,3,4,5-tetrahydrodipicolinate + NADH + H(+) [RHEA:35323]
  (S)-2,3,4,5-tetrahydrodipicolinate + NADP(+) + H2O = (2S,4S)-4-hydroxy-2,3,4,5-tetrahydrodipicolinate + NADPH + H(+) [RHEA:35331]

Sub-pathway: DL-2,6-diaminopimelate from LL-2,6-diaminopimelate
Step 1 of 1: diaminopimelate epimerase (EC 5.1.1.7). Genes: dapF (DEALK_14840, A0A0W0GJB9)
  (2S,6S)-2,6-diaminopimelate = meso-2,6-diaminopimelate [RHEA:15393]

Sub-pathway: L-lysine from DL-2,6-diaminopimelate
Step 1 of 1: diaminopimelate decarboxylase (EC 4.1.1.20). Genes: lysA (DEALK_15970, A0A0W0GJL6)
  meso-2,6-diaminopimelate + H(+) = L-lysine + CO2 [RHEA:15101]
